MapMan bin: Solute transport > carrier-mediated transport > APC superfamily > AAAP family > amino acid transporter (ANT)
Species: Zea mays
Database: MapMan bin assignment (PLAZA 5.0)
Identifier: 24.2.3.4.4
Parent bin: Solute transport > carrier-mediated transport > APC superfamily > AAAP family

Genes assigned to this bin (3):
- LOC100216823 (uncharacterized LOC100216823)
- LOC100274361 (uncharacterized LOC100274361)
- LOC100284222 (amino acid transport protein)
